Ubiquinone biosynthesis in Leptomonas pyrrhocoris

Class: Cofactor biosynthesis. Proteins placed by automatic annotation (unreviewed entries).

Member: 2-methoxy-6-polyprenyl-1,4-benzoquinol methylase (EC 2.1.1.201). Genes: ABB37_03952 (A0A0M9G3I8)
  a 2-methoxy-6-(all-trans-polyprenyl)benzene-1,4-diol + S-adenosyl-L-methionine = a 5-methoxy-2-methyl-3-(all-trans-polyprenyl)benzene-1,4-diol + S-adenosyl-L-homocysteine + H(+) [RHEA:28286]
Member: 3-demethylubiquinol 3-O-methyltransferase (EC 2.1.1.64); polyprenyldihydroxybenzoate methyltransferase (EC 2.1.1.114). Genes: ABB37_00663 (A0A0M9GAW7)
  a 3-demethylubiquinol + S-adenosyl-L-methionine = a ubiquinol + S-adenosyl-L-homocysteine + H(+) [RHEA:44380]
  a 3-demethylubiquinone + S-adenosyl-L-methionine = a ubiquinone + S-adenosyl-L-homocysteine [RHEA:81215]
  a 3,4-dihydroxy-5-(all-trans-polyprenyl)benzoate + S-adenosyl-L-methionine = a 4-hydroxy-3-methoxy-5-(all-trans-polyprenyl)benzoate + S-adenosyl-L-homocysteine + H(+) [RHEA:44452]
Member: 4-hydroxybenzoate polyprenyltransferase (EC 2.5.1.39). Genes: ABB37_01686 (A0A0N0DZJ4)
  an all-trans-polyprenyl diphosphate + 4-hydroxybenzoate = a 4-hydroxy-3-(all-trans-polyprenyl)benzoate + diphosphate [RHEA:44504]
Member: 3-demethoxyubiquinol 3-hydroxylase (EC 1.14.99.60). Genes: ABB37_04830 (A0A0N0DVP8)
  a 5-methoxy-2-methyl-3-(all-trans-polyprenyl)benzene-1,4-diol + AH2 + O2 = a 3-demethylubiquinol + A + H2O [RHEA:50908]
Member: 4-hydroxy-3-methoxy-5-polyprenylbenzoate decarboxylase (EC 4.1.1.130). Genes: ABB37_07043 (A0A0N0DTP8)
  a 4-hydroxy-3-methoxy-5-(all-trans-polyprenyl)benzoate + H(+) = a 2-methoxy-6-(all-trans-polyprenyl)phenol + CO2 [RHEA:81179]
Other members. Genes: ABB37_07193 (A0A0N0DTM1)
